Riboflavin biosynthesis in Pedobacter polaris

Class: Cofactor biosynthesis. Proteins placed by automatic annotation (unreviewed entries).

Sub-pathway: 2-hydroxy-3-oxobutyl phosphate from D-ribulose 5-phosphate
Step 1 of 1: 3,4-dihydroxy-2-butanone-4-phosphate synthase (EC 4.1.99.12); GTP cyclohydrolase II (EC 3.5.4.25). Genes: ribBA (FA048_12170, A0A4V5NZK9)
  D-ribulose 5-phosphate = (2S)-2-hydroxy-3-oxobutyl phosphate + formate + H(+) [RHEA:18457]
  GTP + 4 H2O = 2,5-diamino-6-hydroxy-4-(5-phosphoribosylamino)-pyrimidine + formate + 2 phosphate + 3 H(+) [RHEA:23704]

Sub-pathway: 5-amino-6-(D-ribitylamino)uracil from GTP
Step 2 of 4: diaminohydroxyphosphoribosylaminopyrimidine deaminase (EC 3.5.4.26); 5-amino-6-(5-phosphoribosylamino)uracil reductase (EC 1.1.1.193). Genes: ribD (FA048_08310, A0A4U1CT07)
  2,5-diamino-6-hydroxy-4-(5-phosphoribosylamino)-pyrimidine + H2O + H(+) = 5-amino-6-(5-phospho-D-ribosylamino)uracil + NH4(+) [RHEA:21868]
  5-amino-6-(5-phospho-D-ribitylamino)uracil + NADP(+) = 5-amino-6-(5-phospho-D-ribosylamino)uracil + NADPH + H(+) [RHEA:17845]

Sub-pathway: riboflavin from 2-hydroxy-3-oxobutyl phosphate and 5-amino-6-(D-ribitylamino)uracil
Step 1 of 2: 6,7-dimethyl-8-ribityllumazine synthase (EC 2.5.1.78). Genes: ribH (FA048_00280, A0A4U1CVD2)
  (2S)-2-hydroxy-3-oxobutyl phosphate + 5-amino-6-(D-ribitylamino)uracil = 6,7-dimethyl-8-(1-D-ribityl)lumazine + phosphate + 2 H2O + H(+) [RHEA:26152]
